L-methionine biosynthesis via de novo pathway in Ancylobacter pratisalsi

Class: Amino-acid biosynthesis. Proteins placed by automatic annotation (unreviewed entries).

Sub-pathway: L-homocysteine from O-succinyl-L-homoserine
Step 1 of 1. Genes: metZ (G3A50_12480, A0A6P1YMS3)
  O-succinyl-L-homoserine + hydrogen sulfide = L-homocysteine + succinate [RHEA:27826]

Sub-pathway: L-homoserine from L-aspartate
Step 1 of 3: aspartate kinase (EC 2.7.2.4). Genes: G3A50_05395 (A0A6P1YKI1)
  L-aspartate + ATP = 4-phospho-L-aspartate + ADP [RHEA:23776]
Step 2 of 3: aspartate-semialdehyde dehydrogenase (EC 1.2.1.11). Genes: asd (G3A50_05810, A0A6P1YX01)
  L-aspartate 4-semialdehyde + phosphate + NADP(+) = 4-phospho-L-aspartate + NADPH + H(+) [RHEA:24284]

Sub-pathway: L-methionine from L-homocysteine (MetH route)
Step 1 of 1: methionine synthase (EC 2.1.1.13). Genes: metH (G3A50_01770, A0A6P1YIS5)
  (6S)-5-methyl-5,6,7,8-tetrahydrofolate + L-homocysteine = (6S)-5,6,7,8-tetrahydrofolate + L-methionine [RHEA:11172]

Sub-pathway: O-acetyl-L-homoserine from L-homoserine
Step 1 of 1: homoserine O-acetyltransferase (EC 2.3.1.31). Genes: metXA (G3A50_10350, A0A6P1YL78)
  L-homoserine + acetyl-CoA = O-acetyl-L-homoserine + CoA [RHEA:13701]

Not placed at a step:
Other members. Genes: G3A50_01110 (A0A6P1YKZ1)
